Histidine metabolism - Methylobacter sp. S3L5C
KEGG pathway mesl00340
Organism: Methylobacter sp. S3L5C (Prokaryotes > Bacteria > other Gammaproteobacteria > Methylobacter)
Projected from a reference pathway through KEGG orthologs, so not all of it need apply to this organism.
Class: Metabolism > Amino acid metabolism

Histidine biosynthesis, PRPP => histidine (module M00026, complete in this genome)
(1) 5-Phospho-alpha-D-ribose 1-diphosphate <=> 1-(5-Phospho-D-ribosyl)-ATP. 1-(5-Phospho-D-ribosyl)-ATP + Diphosphate <=> ATP + 5-Phospho-alpha-D-ribose 1-diphosphate (R01071, EC 2.4.2.17). Catalysed by ATP phosphoribosyltransferase: KKZ03_07875; ATP phosphoribosyltransferase regulatory subunit: KKZ03_11130.
(2) 1-(5-Phospho-D-ribosyl)-ATP => Phosphoribosyl-AMP. 1-(5-Phospho-D-ribosyl)-ATP + H2O <=> Phosphoribosyl-AMP + Diphosphate (R04035, EC 3.6.1.31). Catalysed by phosphoribosyl-ATP pyrophosphohydrolase: KKZ03_06280.
(3) Phosphoribosyl-AMP => 5-(5-Phospho-D-ribosylaminoformimino)-1-(5-phosphoribosyl)-imidazole-4-carboxamide. Phosphoribosyl-AMP + H2O <=> 5-(5-Phospho-D-ribosylaminoformimino)-1-(5-phosphoribosyl)-imidazole-4-carboxamide (R04037, EC 3.5.4.19). Catalysed by phosphoribosyl-AMP cyclohydrolase: hisI (KKZ03_06285).
(4) 5-(5-Phospho-D-ribosylaminoformimino)-1-(5-phosphoribosyl)-imidazole-4-carboxamide <=> N-(5'-Phospho-D-1'-ribulosylformimino)-5-amino-1-(5''-phospho-D-ribosyl)-4-imidazolecarboxamide (R04640, EC 5.3.1.16). Catalysed by phosphoribosylformimino-5-aminoimidazole carboxamide ribotide isomerase: hisA (KKZ03_06295), KKZ03_09105.
(5) N-(5'-Phospho-D-1'-ribulosylformimino)-5-amino-1-(5''-phospho-D-ribosyl)-4-imidazolecarboxamide => D-erythro-1-(Imidazol-4-yl)glycerol 3-phosphate. N-(5'-Phospho-D-1'-ribulosylformimino)-5-amino-1-(5''-phospho-D-ribosyl)-4-imidazolecarboxamide + L-Glutamine <=> D-erythro-1-(Imidazol-4-yl)glycerol 3-phosphate + 1-(5'-Phosphoribosyl)-5-amino-4-imidazolecarboxamide + L-Glutamate (R04558, EC 4.3.2.10). Catalysed by imidazole glycerol-phosphate synthase subunit HisF: hisF (KKZ03_06290); imidazole glycerol-phosphate synthase subunit HisH: hisH (KKZ03_06300).
(6) D-erythro-1-(Imidazol-4-yl)glycerol 3-phosphate => 3-(Imidazol-4-yl)-2-oxopropyl phosphate. D-erythro-1-(Imidazol-4-yl)glycerol 3-phosphate <=> 3-(Imidazol-4-yl)-2-oxopropyl phosphate + H2O (R03457, EC 4.2.1.19). Catalysed by imidazoleglycerol-phosphate dehydratase: hisB (KKZ03_06305).
(7) 3-(Imidazol-4-yl)-2-oxopropyl phosphate <=> L-Histidinol phosphate. L-Histidinol phosphate + 2-Oxoglutarate <=> 3-(Imidazol-4-yl)-2-oxopropyl phosphate + L-Glutamate (R03243, EC 2.6.1.9). Catalysed by histidinol-phosphate aminotransferase: KKZ03_07885, KKZ03_11165.
(8) L-Histidinol phosphate => L-Histidinol. Reaction R03013. No gene is listed for this step.
(9) L-Histidinol => L-Histidinal. L-Histidinol + NAD+ <=> L-Histidinal + NADH + H+ (R03012, EC 1.1.1.23). Catalysed by histidinol dehydrogenase: hisD (KKZ03_07880).
(10) L-Histidinal => L-Histidine. L-Histidinal + H2O + NAD+ <=> L-Histidine + NADH + H+ (R01163, EC 1.1.1.23). Catalysed by histidinol dehydrogenase: hisD.

Further reactions
- L-Histidine => Urocanate. L-Histidine <=> Urocanate + Ammonia (R01168, EC 4.3.1.3). Catalysed by histidine ammonia-lyase: KKZ03_10405.

Modules complete in this genome
- Histidine biosynthesis, PRPP => histidine (M00026)
